L-lysine degradation via saccharopine pathway in Paraglaciecola arctica BSs20135

Class: Amino-acid degradation. Proteins placed by automatic annotation (unreviewed entries).

Sub-pathway: glutaryl-CoA from L-lysine
Step 6 of 6: dihydrolipoyllysine-residue succinyltransferase (EC 2.3.1.61). Genes: sucB (GARC_1038, K6XBL6)
  N(6)-[(R)-dihydrolipoyl]-L-lysyl-[protein] + succinyl-CoA = N(6)-[(R)-S(8)-succinyldihydrolipoyl]-L-lysyl-[protein] + CoA [RHEA:15213]
